DTTP biosynthesis in Halonotius aquaticus

Class: Pyrimidine metabolism. Proteins placed by automatic annotation (unreviewed entries).

Member: thymidylate synthase (EC 2.1.1.45). Genes: thyA (DM826_00425, A0A3A6PXA4)
  dUMP + (6R)-5,10-methylene-5,6,7,8-tetrahydrofolate = 7,8-dihydrofolate + dTMP [RHEA:12104]
